MapMan bin: Cell cycle organisation > mitosis and meiosis > meiotic recombination > meiotic crossover > class II interference-insensitive crossover pathway > MUS81-dependent pathway
Species: Lonicera japonica
Database: MapMan bin assignment (PLAZA 5.0)
Identifier: 13.3.5.5.2.1
Parent bin: Cell cycle organisation > mitosis and meiosis > meiotic recombination > meiotic crossover > class II interference-insensitive crossover pathway
Child terms with annotated genes: Cell cycle organisation > mitosis and meiosis > meiotic recombination > meiotic crossover > class II interference-insensitive crossover pathway > MUS81-dependent pathway > MUS81-EME1 Holliday junction cleavage heterodimer (4)

Cell cycle organisation > mitosis and meiosis > meiotic recombination > meiotic crossover > class II interference-insensitive crossover pathway > MUS81-dependent pathway > MUS81-EME1 Holliday junction cleavage heterodimer (4):
- Lj4C861G1
- Lj9A645G78
- Lj9A645G79
- Lj9C645T11
